AMP biosynthesis via salvage pathway in Limisphaera ngatamarikiensis

Class: Purine metabolism. Proteins placed by automatic annotation (unreviewed entries).

Sub-pathway: AMP from ADP
Step 1 of 1: adenylate kinase (EC 2.7.4.3). Genes: adk (G4L39_02490, A0A6M1RNI3)
  AMP + ATP = 2 ADP [RHEA:12973]

Sub-pathway: AMP from adenine
Step 1 of 1: adenine phosphoribosyltransferase (EC 2.4.2.7). Genes: apt (G4L39_12250, A0A6M1RJB4)
  AMP + diphosphate = 5-phospho-alpha-D-ribose 1-diphosphate + adenine [RHEA:16609]
